Organism: Cucumis sativus L.
Source: MapMan bin assignment (PLAZA 5.0)

Genes assigned to this bin (1):
- CsaV3_1G033210

MapMan bin: Protein modification > lipidation > glycophosphatidylinositol (GPI) anchor addition > GPI pre-assembly > mannosyltransferase-I complex > stabilizing component PIG-X
Identifier: 18.3.4.1.3.2
Parent bin: Protein modification > lipidation > glycophosphatidylinositol (GPI) anchor addition > GPI pre-assembly > mannosyltransferase-I complex
